A KEGG organism pathway
Organism: Achromobacter denitrificans (Prokaryotes > Bacteria > Betaproteobacteria > Achromobacter)
The steps and any description are KEGG's general ones. This genome's genes are matched to them by orthology.

[Reaction sequence 1]
Step 1: D-Galactonate => 2-Dehydro-3-deoxy-D-galactonate. D-Galactonate <=> 2-Dehydro-3-deoxy-D-galactonate + H2O (R03033, EC 4.2.1.6). Catalysed by galactonate dehydratase: APT56_25350.
Step 2: 2-Dehydro-3-deoxy-D-galactonate => 2-Dehydro-3-deoxy-6-phospho-D-galactonate. ATP + 2-Dehydro-3-deoxy-D-galactonate <=> ADP + 2-Dehydro-3-deoxy-6-phospho-D-galactonate (R03387, EC 2.7.1.58). Catalysed by 2-dehydro-3-deoxygalactonokinase: APT56_25340.
Step 3: 2-Dehydro-3-deoxy-6-phospho-D-galactonate => D-Glyceraldehyde 3-phosphate. 2-Dehydro-3-deoxy-6-phospho-D-galactonate <=> Pyruvate + D-Glyceraldehyde 3-phosphate (R01064, EC 4.1.2.21). Catalysed by 2-dehydro-3-deoxyphosphogalactonate aldolase: APT56_25345.
Step 4: D-Glyceraldehyde 3-phosphate => 3-Phospho-D-glyceroyl phosphate. D-Glyceraldehyde 3-phosphate + Orthophosphate + NAD+ <=> 3-Phospho-D-glyceroyl phosphate + NADH + H+ (R01061, EC 1.2.1.12). Catalysed by glyceraldehyde 3-phosphate dehydrogenase (phosphorylating): gapA (APT56_22600).
Step 5: 3-Phospho-D-glyceroyl phosphate => 3-Phospho-D-glycerate. ATP + 3-Phospho-D-glycerate <=> ADP + 3-Phospho-D-glyceroyl phosphate (R01512, EC 2.7.2.3). Catalysed by phosphoglycerate kinase: APT56_22595.

[Reaction sequence 2 (genes listed for only part of it)]
Step 1: D-Galactose <=> alpha-D-Galactose (R10619, EC 5.1.3.3). Catalysed by aldose 1-epimerase: APT56_20430.
Step 2: alpha-D-Galactose => alpha-D-Galactose 1-phosphate. Reaction R01092. No gene is listed for this step.
Step 3: alpha-D-Galactose 1-phosphate + UDP-glucose <=> UDP-alpha-D-galactose + D-Glucose 1-phosphate. Reaction R00955. No gene is listed for this step.
Step 4: UDP-alpha-D-galactose <=> UDP-glucose. UDP-glucose <=> UDP-alpha-D-galactose (R00291, EC 5.1.3.2). Catalysed by UDP-glucose 4-epimerase: APT56_19895, APT56_25285, APT56_27340.

[Further reactions]
- D-Glucose 1-phosphate <=> UDP-glucose. UTP + D-Glucose 1-phosphate <=> Diphosphate + UDP-glucose (R00289, EC 2.7.7.9). Catalysed by UTP--glucose-1-phosphate uridylyltransferase: APT56_05355, APT56_13760.
- D-Glucose 1-phosphate <=> alpha-D-Glucose 6-phosphate (R00959, EC 5.4.2.2). Catalysed by phosphomannomutase / phosphoglucomutase: APT56_19905, APT56_24625.

Name of this pathway: Galactose metabolism - Achromobacter denitrificans
KEGG pathway adt00052
Class: Metabolism > Carbohydrate metabolism

[Modules complete in this genome]
- Galactonate degradation, De Ley-Doudoroff pathway, galactonate => glycerate-3P (M00552)
